Pathway: Starch and sucrose metabolism - Nocardia seriolae
KEGG pathway nsr00500
Organism: Nocardia seriolae (Prokaryotes > Bacteria > Actinomycetota > Nocardia)
Projected from a reference pathway through KEGG orthologs, so not all of it need apply to this organism.
Class: Metabolism > Carbohydrate metabolism

Glycogen biosynthesis, glucose-1P => glycogen/starch (module M00854, complete in this genome):
(1) D-Glucose 1-phosphate => UDP-glucose. UTP + D-Glucose 1-phosphate <=> Diphosphate + UDP-glucose (R00289, EC 2.7.7.9). Catalysed by UTP--glucose-1-phosphate uridylyltransferase: NS506_03374, ugp2 (NS506_01538).
(2) UDP-glucose => Amylose. UDP-glucose + Amylose <=> UDP + Amylose (R00292, EC 2.4.1.11). Catalysed by glycogen synthase: NS506_06669.
(3) From the substrate of step 1: D-Glucose 1-phosphate => ADP-glucose. ATP + D-Glucose 1-phosphate <=> Diphosphate + ADP-glucose (R00948, EC 2.7.7.27). Catalysed by glucose-1-phosphate adenylyltransferase: glgC (NS506_01932).
(4) ADP-glucose => Amylose. Reaction R02421. No gene is listed for this step.
(5) Amylose <=> Starch (R02110, EC 2.4.1.18). Catalysed by 1,4-alpha-glucan branching enzyme: NS506_07171; 1,4-alpha-glucan branching enzyme: NS506_06668.

Trehalose biosynthesis, D-glucose-1P => trehalose (module M00565, partly present):
(1) D-Glucose 1-phosphate => ADP-glucose. Reaction R00948 (glgC), as in step 3 of module M00854.
(2) ADP-glucose => Amylose. Reaction R02421. No gene is listed for this step.
(3) Amylose => Starch. Reaction R02110 (NS506_07171, NS506_06668), as in step 5 of module M00854.
(4) Starch => Maltodextrin. Starch + n H2O <=> (n+1) Maltodextrin (R11261, EC 3.2.1.68). Catalysed by isoamylase: treX (NS506_03434).
(5) Maltodextrin <=> 1-alpha-D-[(1->4)-alpha-D-Glucosyl](n-1)-alpha-D-glucopyranoside (R01824, EC 5.4.99.15). Catalysed by (1->4)-alpha-D-glucan 1-alpha-D-glucosylmutase: treY (NS506_03433).
(6) 1-alpha-D-[(1->4)-alpha-D-Glucosyl](n-1)-alpha-D-glucopyranoside => alpha,alpha-Trehalose. Reaction R11256. No gene is listed for this step.

Glycogen degradation, glycogen => glucose-6P (module M00855, partly present):
(1) Starch => D-Glucose 1-phosphate. Starch + Orthophosphate <=> Amylose + D-Glucose 1-phosphate (R02111, EC 2.4.1.1). Catalysed by glycogen phosphorylase: glgP (NS506_07168).
(2) D-Glucose 1-phosphate <=> D-Glucose 6-phosphate (R08639, EC 5.4.2.2). Catalysed by phosphoglucomutase: NS506_02588.

Further reactions:
- D-Glucose 1-phosphate => CDP-glucose. CTP + D-Glucose 1-phosphate <=> Diphosphate + CDP-glucose (R00956, EC 2.7.7.33). Catalysed by glucose-1-phosphate cytidylyltransferase: rfbF (NS506_05374).
- D-Glucose => D-Glucose 6-phosphate. ATP + D-Glucose <=> ADP + D-Glucose 6-phosphate (R00299, EC 2.7.1.2). Catalysed by glucokinase: NS506_00162, NS506_03327, NS506_02334.
- alpha,alpha-Trehalose => D-Glucose. alpha,alpha-Trehalose + H2O <=> 2 D-Glucose (R00010, EC 3.2.1.28). Catalysed by alpha,alpha-trehalase: NS506_04343; alpha,alpha-trehalase: NS506_06739.
- D-Glucose 6-phosphate <=> D-Fructose 6-phosphate (R00771, EC 5.3.1.9). Catalysed by glucose-6-phosphate isomerase: NS506_01498.
- UDP-glucose + D-Glucose 6-phosphate => alpha,alpha'-Trehalose 6-phosphate. UDP-glucose + alpha-D-Glucose 6-phosphate <=> UDP + alpha,alpha'-Trehalose 6-phosphate (R02737, EC 2.4.1.15). Catalysed by trehalose 6-phosphate synthase: otsA (NS506_01331).
- alpha,alpha-Trehalose => alpha,alpha'-Trehalose 6-phosphate. alpha,alpha-Trehalose + Protein N(pi)-phospho-L-histidine <=> alpha,alpha'-Trehalose 6-phosphate + Protein histidine (R02780, EC 2.7.1.201). Catalysed by sugar PTS system EIIA component: gamP (NS506_04217).
- D-Glucose 1-phosphate + ADP-glucose => alpha-Maltose 1-phosphate. ADP-glucose + D-Glucose 1-phosphate <=> ADP + alpha-Maltose 1-phosphate (R11530, EC 2.4.1.342). Catalysed by alpha-maltose-1-phosphate synthase: glgA (NS506_01933).
- alpha-Maltose 1-phosphate => Amylose. alpha-Maltose 1-phosphate + Amylose(n) <=> Orthophosphate + Amylose(n+2) (R09994, EC 2.4.99.16). Catalysed by starch synthase (maltosyl-transferring): glgE (NS506_07170).
- Cellobiose => D-Glucose. Cellobiose + H2O <=> 2 D-Glucose (R00306, EC 3.2.1.21). Catalysed by beta-glucosidase: bglX (NS506_03977); beta-glucosidase: NS506_03950, NS506_04789, NS506_04790, NS506_05630, NS506_06276, bglB (NS506_02265).
- Cellulose => Cellodextrin. Cellulose + H2O <=> Cellulose + Cellodextrin (R11307, EC 3.2.1.4). Catalysed by endoglucanase: NS506_03850.
- Cellodextrin => Cellobiose + D-Glucose. Cellodextrin + (n-2) H2O <=> (n-2) D-Glucose + Cellobiose (R02887, EC 3.2.1.21). Catalysed by beta-glucosidase: bglX; beta-glucosidase: NS506_03950, NS506_04789, NS506_04790, NS506_05630, NS506_06276, bglB.
- Cellodextrin <=> Cellobiose (R11308, EC 3.2.1.4). Catalysed by endoglucanase: NS506_03850.
- Maltose => D-Glucose. Maltose + H2O <=> 2 D-Glucose (R00028, EC 3.2.1.20). Catalysed by alpha-glucosidase: malZ (NS506_06944).
- Maltose => Maltose 6'-phosphate. Protein N(pi)-phospho-L-histidine + Maltose <=> Protein histidine + Maltose 6'-phosphate (R04111, EC 2.7.1.208). Catalysed by sugar PTS system EIIA component: gamP.
- Sucrose => D-Glucose + D-Fructose. Sucrose + H2O <=> D-Fructose + D-Glucose (R00801, EC 3.2.1.20). Catalysed by alpha-glucosidase: malZ.
- beta-D-Glucoside => D-Glucose. beta-D-Glucoside + H2O <=> D-Glucose + ROH (R03527, EC 3.2.1.21). Catalysed by beta-glucosidase: bglX; beta-glucosidase: NS506_03950, NS506_04789, NS506_04790, NS506_05630, NS506_06276, bglB.

Modules complete in this genome:
- Glycogen biosynthesis, glucose-1P => glycogen/starch (M00854)
